DNA replication in Blastopirellula marina

Class: Genetic information processing. Proteins placed by automatic annotation (unreviewed entries).

Member: ribonucleoside-diphosphate reductase (EC 1.17.4.1). Genes: C5Y96_11635 (A0A2S8FMQ2), C5Y96_11630 (A0A2S8FMQ3), C5Y83_04520 (A0A2S8FYE4), C5Y83_04525 (A0A2S8FYF7), C5Y93_15190 (A0A2S8GLI3), C5Y93_15185 (A0A2S8GLQ2)
  a 2'-deoxyribonucleoside 5'-diphosphate + [thioredoxin]-disulfide + H2O = a ribonucleoside 5'-diphosphate + [thioredoxin]-dithiol [RHEA:23252]
